MapMan bin: Protein degradation > peptide tagging > Small-Ubiquitin-like-Modifier (SUMO)-anchor modification (sumoylation)
Species: Arabidopsis thaliana
Database: MapMan bin assignment (Mercator4 X4, Ensembl Plants 39)
Identifier: 19.4.2
Parent bin: Protein degradation > peptide tagging
Child terms with annotated genes: Protein degradation > peptide tagging > Small-Ubiquitin-like-Modifier (SUMO)-anchor modification (sumoylation) > SUMO ubiquitin-fold protein (9); Protein degradation > peptide tagging > Small-Ubiquitin-like-Modifier (SUMO)-anchor modification (sumoylation) > SUMO maturation (7); Protein degradation > peptide tagging > Small-Ubiquitin-like-Modifier (SUMO)-anchor modification (sumoylation) > SUMO activating E1 complex (3); Protein degradation > peptide tagging > Small-Ubiquitin-like-Modifier (SUMO)-anchor modification (sumoylation) > SUMO conjugation E2 enzyme (SCE1) (1); Protein degradation > peptide tagging > Small-Ubiquitin-like-Modifier (SUMO)-anchor modification (sumoylation) > SUMO E3 ligase activities (2); Protein degradation > peptide tagging > Small-Ubiquitin-like-Modifier (SUMO)-anchor modification (sumoylation) > SUMO chain-forming-ligase E4 enzyme (PIAL) (2); Protein degradation > peptide tagging > Small-Ubiquitin-like-Modifier (SUMO)-anchor modification (sumoylation) > SUMO deconjugation (1)

Protein degradation > peptide tagging > Small-Ubiquitin-like-Modifier (SUMO)-anchor modification (sumoylation) > SUMO ubiquitin-fold protein (9):
AT1G68185, AT5G48700, AT5G48710, AT5G55855, AT5G55856, SUMO1, SUMO2, SUMO3, SUMO5

Protein degradation > peptide tagging > Small-Ubiquitin-like-Modifier (SUMO)-anchor modification (sumoylation) > SUMO maturation (7):
- AT1G09730 (Cysteine proteinases superfamily protein)
- AT4G33620 (Cysteine proteinases superfamily protein)
- ESD4 (Cysteine proteinases superfamily protein)
- OTS2 (Cysteine proteinases superfamily protein)
- ULP1A (UB-like protease 1A)
- ULP1B (UB-like protease 1B)
- ULP1D (UB-like protease 1D)

Protein degradation > peptide tagging > Small-Ubiquitin-like-Modifier (SUMO)-anchor modification (sumoylation) > SUMO activating E1 complex (3):
SAE1B, SAE2, SAE1A

Protein degradation > peptide tagging > Small-Ubiquitin-like-Modifier (SUMO)-anchor modification (sumoylation) > SUMO conjugation E2 enzyme (SCE1) (1):
SCE1

Protein degradation > peptide tagging > Small-Ubiquitin-like-Modifier (SUMO)-anchor modification (sumoylation) > SUMO E3 ligase activities (2):
- HPY2 (RING/U-box superfamily protein)
- SIZ1 (DNA-binding protein with MIZ/SP-RING zinc finger, PHD-finger and SAP domain-containing protein)

Protein degradation > peptide tagging > Small-Ubiquitin-like-Modifier (SUMO)-anchor modification (sumoylation) > SUMO chain-forming-ligase E4 enzyme (PIAL) (2):
AT1G08910 AT5G41580

Protein degradation > peptide tagging > Small-Ubiquitin-like-Modifier (SUMO)-anchor modification (sumoylation) > SUMO deconjugation (1):
AT3G07090
